Usp24
Organism: Mus musculus (translated from human by orthology)
Identifier: B1AY13
Protein name: Ubiquitin carboxyl-terminal hydrolase 24

Regulation collected from pathway and interaction resources:
1. Atm (Serine-protein kinase ATM) acts on Usp24 [SPIKE; PMID 17525332]
2. Cdk1 (Cyclin-dependent kinase 1) inhibits Usp24 [PhosphoSite, SIGNOR; PMID 27991932]
3. Foxp3 (Forkhead box protein P3) regulates transcription of Usp24 [HTRIdb; PMID 20554955]
4. Phosphorylation at Ser1613 by Cdk1 [PhosphoSite, SIGNOR; PMID 27991932]; Ccnb1 [PhosphoSite, SIGNOR; PMID 27991932]
5. Phosphorylation at Ser2044 by Cdk1 [PhosphoSite, SIGNOR; PMID 27991932]; Ccnb1 [PhosphoSite, SIGNOR; PMID 27991932]
6. Phosphorylation at Ser2601 by Cdk1 [PhosphoSite, SIGNOR; PMID 27991932]; Ccnb1 [PhosphoSite, SIGNOR; PMID 27991932]